Organism: Zea mays
Source: MapMan bin assignment (MapMan store resource 537)

Genes assigned to this bin (2):
- grmzm5g884707
- q6r9d5

MapMan bin: Cellular respiration > oxidative phosphorylation > cytochrome c reductase complex > component cytochrome b
Identifier: 2.4.3.1
Parent bin: Cellular respiration > oxidative phosphorylation > cytochrome c reductase complex
